Phytohormone action > abscisic acid > perception and signalling > perception modulator (SOAR)
Setaria italica, MapMan bin assignment (PLAZA 5.0)

Identifier: 11.1.2.7
Parent bin: Phytohormone action > abscisic acid > perception and signalling

Genes assigned to this bin (1):
- Seita.7G136100
